Flavobacterium_frigidarium_A4_bc51__testmultiplegenomes.RAST.fbamodel (TheMEMOLab/SalmonMicrobialGenomeAtlas_SMGA): Streptomycin biosynthesis
Organism: Flavobacterium frigidarium
4 reactions and 6 genes.
The model file names no subsystems; reactions are grouped by the subsystem or pathway that their identifiers have in BiGG, VMH, KEGG or MetaCyc, so a group may be only a fragment of its pathway.

- Glucose-1-phosphate + TTP => PPi + dTDPglucose in the cytosol_0. dTTP:alpha-D-glucose-1-phosphate thymidylyltransferase (EC 2.7.7.24), encoded by Flavobacterium_frigidarium_A4_bc51__testmultiplegenomes.RAST.CDS.2422 or Flavobacterium_frigidarium_A4_bc51__testmultiplegenomes.RAST.CDS.924 or Flavobacterium_frigidarium_A4_bc51__testmultiplegenomes.RAST.CDS.1760.
- dTDPglucose => H2O + dTDP-4-oxo-6-deoxy-D-glucose in the cytosol_0. dTDPglucose 4,6-hydro-lyase (EC 4.2.1.46), encoded by Flavobacterium_frigidarium_A4_bc51__testmultiplegenomes.RAST.CDS.1761.
- dTDP-4-oxo-6-deoxy-D-glucose <=> dTDP-4-oxo-L-rhamnose in the cytosol_0. dTDP-4-dehydro-6-deoxy-D-glucose 3,5-epimerase (EC 5.1.3.13), encoded by Flavobacterium_frigidarium_A4_bc51__testmultiplegenomes.RAST.CDS.1763.
- NADP + dTDP-rhamnose <=> NADPH + H+ + dTDP-4-oxo-L-rhamnose in the cytosol_0. dTDP-6-deoxy-L-mannose:NADP+ 4-oxidoreductase (EC 1.1.1.133), encoded by Flavobacterium_frigidarium_A4_bc51__testmultiplegenomes.RAST.CDS.1762.